Reactions with no subsystem in Lelliottia amnigena (part 3 of 4)
Subsystem of Lelliottia_amnigena_S16_bc16__testmultiplegenomes_RAST_fbamodel_SEED_model (TheMEMOLab/SalmonMicrobialGenomeAtlas_SMGA), a genome-scale metabolic model of Lelliottia amnigena. It holds 377 reactions and 316 genes.

195. DNA replication (rxn13783_c0)
   => DNA replication  (cytosol_0)
   Genes: Lelliottia_amnigena_S16_bc16__testmultiplegenomes.RAST.CDS.1555 or (Lelliottia_amnigena_S16_bc16__testmultiplegenomes.RAST.CDS.2394 and Lelliottia_amnigena_S16_bc16__testmultiplegenomes.RAST.CDS.2392 and Lelliottia_amnigena_S16_bc16__testmultiplegenomes.RAST.CDS.2091 and Lelliottia_amnigena_S16_bc16__testmultiplegenomes.RAST.CDS.1377 and Lelliottia_amnigena_S16_bc16__testmultiplegenomes.RAST.CDS.4694 and Lelliottia_amnigena_S16_bc16__testmultiplegenomes.RAST.CDS.664 and Lelliottia_amnigena_S16_bc16__testmultiplegenomes.RAST.CDS.1154 and Lelliottia_amnigena_S16_bc16__testmultiplegenomes.RAST.CDS.2528 and Lelliottia_amnigena_S16_bc16__testmultiplegenomes.RAST.CDS.3966 and Lelliottia_amnigena_S16_bc16__testmultiplegenomes.RAST.CDS.1582 and Lelliottia_amnigena_S16_bc16__testmultiplegenomes.RAST.CDS.2395) or (Lelliottia_amnigena_S16_bc16__testmultiplegenomes.RAST.CDS.4467 or Lelliottia_amnigena_S16_bc16__testmultiplegenomes.RAST.CDS.4250) or Lelliottia_amnigena_S16_bc16__testmultiplegenomes.RAST.CDS.1710 or Lelliottia_amnigena_S16_bc16__testmultiplegenomes.RAST.CDS.1789 or Lelliottia_amnigena_S16_bc16__testmultiplegenomes.RAST.CDS.2966 or Lelliottia_amnigena_S16_bc16__testmultiplegenomes.RAST.CDS.3127

196. Sulfate adenyltransferase (rxn09240_c0)
   H2O + ATP + GTP + Sulfate => Phosphate + PPi + GDP + H+ + APS  (cytosol_0)
   Genes: Lelliottia_amnigena_S16_bc16__testmultiplegenomes.RAST.CDS.3442 and Lelliottia_amnigena_S16_bc16__testmultiplegenomes.RAST.CDS.3441

197. L-allo-threonine dehydrogenase (rxn08172_c0)
   NADP + L-Allothreonine <=> NADPH + H+ + L-2-Amino-acetoacetate  (cytosol_0)
   Genes: Lelliottia_amnigena_S16_bc16__testmultiplegenomes.RAST.CDS.150

198. O-Succinylbenzoyl-CoA 1,4-dihydroxy-2-naphthoate-lyase (rxn02898_c0), EC 4.1.3.36
   Succinylbenzoyl-CoA => CoA + 1-4-Dihydroxy-2-naphthoate  (cytosol_0)
   Genes: Lelliottia_amnigena_S16_bc16__testmultiplegenomes.RAST.CDS.3946

199. 12-methyl-3-hydroxy-tetra-decanoyl-ACP hydro-lyase (rxn05377_c0), EC 4.2.1.0
   12-methyl-3-hydroxy-tetra-decanoyl-ACP <=> H2O + 12-methyl-trans-tetra-dec-2-enoyl-ACP  (cytosol_0)
   Genes: Lelliottia_amnigena_S16_bc16__testmultiplegenomes.RAST.CDS.825

200. 12-methyl-trans-tetra-dec-2-enoyl-ACP:NAD+ oxidoreductase (A-specific) (rxn05437_c0), EC 1.3.1.0
   NADH + H+ + 12-methyl-trans-tetra-dec-2-enoyl-ACP => NAD + 12-methyl-tetra-decanoyl-ACP  (cytosol_0)
   Genes: Lelliottia_amnigena_S16_bc16__testmultiplegenomes.RAST.CDS.4715

201. Lactose galactohydrolase (rxn00816_c0), EC 3.2.1.108, 3.2.1.23
   H2O + LACT <=> D-Glucose + Galactose  (cytosol_0)
   Genes: Lelliottia_amnigena_S16_bc16__testmultiplegenomes.RAST.CDS.1398

202. Maltodextrin glucosidase (maltopentaose) (rxn08934_c0)
   H2O + Maltopentaose <=> D-Glucose + Maltotetraose  (cytosol_0)
   Genes: Lelliottia_amnigena_S16_bc16__testmultiplegenomes.RAST.CDS.1470

203. Maltodextrin glucosidase (maltohexaose) (rxn08935_c0)
   H2O + Maltohexaose <=> D-Glucose + Maltopentaose  (cytosol_0)
   Genes: Lelliottia_amnigena_S16_bc16__testmultiplegenomes.RAST.CDS.1470

204. D glucose aldose ketose isomerase (rxn00223_c0), EC 5.3.1.5
   D-Glucose <=> D-Fructose  (cytosol_0)
   Genes: Lelliottia_amnigena_S16_bc16__testmultiplegenomes.RAST.CDS.2212

205. ATP:D-fructose 6-phosphotransferase (rxn00547_c0), EC 2.7.1.1, 2.7.1.4
   ATP + D-Fructose => ADP + H+ + D-fructose-6-phosphate  (cytosol_0)
   Genes: Lelliottia_amnigena_S16_bc16__testmultiplegenomes.RAST.CDS.34 or Lelliottia_amnigena_S16_bc16__testmultiplegenomes.RAST.CDS.4915 or Lelliottia_amnigena_S16_bc16__testmultiplegenomes.RAST.CDS.4916

206. D glucose 6 phosphate aldose ketose isomerase (rxn00558_c0), EC 5.3.1.9
   D-glucose-6-phosphate <=> D-fructose-6-phosphate  (cytosol_0)
   Genes: Lelliottia_amnigena_S16_bc16__testmultiplegenomes.RAST.CDS.2124

207. D-Mannitol-1-phosphate:NAD+ 5-oxidoreductase (rxn00546_c0), EC 1.1.1.17
   NAD + D-mannitol-1-phosphate <=> NADH + H+ + D-fructose-6-phosphate  (cytosol_0)
   Genes: Lelliottia_amnigena_S16_bc16__testmultiplegenomes.RAST.CDS.2235

208. D mannose 6 phosphate aldose ketose isomerase (rxn00559_c0), EC 5.3.1.8
   D-mannose-6-phosphate <=> D-fructose-6-phosphate  (cytosol_0)
   Genes: Lelliottia_amnigena_S16_bc16__testmultiplegenomes.RAST.CDS.372 or Lelliottia_amnigena_S16_bc16__testmultiplegenomes.RAST.CDS.371

209. Amylomaltase (maltohexaose) (rxn08129_c0), EC 2.4.1.25
   Maltose + Maltohexaose <=> D-Glucose + Maltoheptaose  (cytosol_0)
   Genes: Lelliottia_amnigena_S16_bc16__testmultiplegenomes.RAST.CDS.2763 or Lelliottia_amnigena_S16_bc16__testmultiplegenomes.RAST.CDS.2764

210. Maltodextrin phosphorylase (maltoheptaose) (rxn08943_c0)
   Phosphate + Maltoheptaose <=> Glucose-1-phosphate + Maltohexaose  (cytosol_0)
   Genes: Lelliottia_amnigena_S16_bc16__testmultiplegenomes.RAST.CDS.2761 or Lelliottia_amnigena_S16_bc16__testmultiplegenomes.RAST.CDS.2762

211. Maltodextrin phosphorylase (maltopentaose) (rxn08941_c0)
   Phosphate + Maltopentaose <=> Glucose-1-phosphate + Maltotetraose  (cytosol_0)
   Genes: Lelliottia_amnigena_S16_bc16__testmultiplegenomes.RAST.CDS.2754 or (Lelliottia_amnigena_S16_bc16__testmultiplegenomes.RAST.CDS.2761 or Lelliottia_amnigena_S16_bc16__testmultiplegenomes.RAST.CDS.2762)

212. Maltodextrin phosphorylase (maltohexaose) (rxn08942_c0)
   Phosphate + Maltohexaose <=> Glucose-1-phosphate + Maltopentaose  (cytosol_0)
   Genes: Lelliottia_amnigena_S16_bc16__testmultiplegenomes.RAST.CDS.2754 or (Lelliottia_amnigena_S16_bc16__testmultiplegenomes.RAST.CDS.2762 or Lelliottia_amnigena_S16_bc16__testmultiplegenomes.RAST.CDS.2761)

213. P1 P5 bis5 adenosylpentaphosphate nucleotidohydrolase ATP forming (rxn08137_c0), EC 3.6.1.61
   H2O + Bis(5'-adenosyl) pentaphosphate <=> ATP + ADP  (cytosol_0)
   Genes: Lelliottia_amnigena_S16_bc16__testmultiplegenomes.RAST.CDS.1720

214. 8-methyl-3-hydroxy-decanoyl-ACP hydro-lyase (rxn05369_c0), EC 4.2.1.0
   8-methyl-3-hydroxy-decanoyl-ACP <=> H2O + 8-methyl-trans-dec-2-enoyl-ACP  (cytosol_0)
   Genes: Lelliottia_amnigena_S16_bc16__testmultiplegenomes.RAST.CDS.825

215. 8-methyl-trans-dec-2-enoyl-ACP:NAD+ oxidoreductase (A-specific) (rxn05435_c0), EC 1.3.1.0
   NADH + H+ + 8-methyl-trans-dec-2-enoyl-ACP => NAD + 8-methyl-decanoyl-ACP  (cytosol_0)
   Genes: Lelliottia_amnigena_S16_bc16__testmultiplegenomes.RAST.CDS.4715

216. Methyltransferase (rxn11944_c0), EC 2.1.1.-
   S-Adenosyl-L-methionine + Tetrahydropteroyltri-L-glutamate => S-Adenosyl-homocysteine + H+ + 5-Methyltetrahydropteroyltri-L-glutamate  (cytosol_0)
   Genes: Lelliottia_amnigena_S16_bc16__testmultiplegenomes.RAST.CDS.2606 or Lelliottia_amnigena_S16_bc16__testmultiplegenomes.RAST.CDS.4803

217. S adenosyl L methionine E prop 1 ene 1 2 3 tricarboxylate 2 O methyltransferase (rxn04016_c0), EC 2.1.1.144
   S-Adenosyl-L-methionine + trans-Aconitate <=> S-Adenosyl-homocysteine + (E)-3-(Methoxycarbonyl)pent-2-enedioate  (cytosol_0)
   Genes: Lelliottia_amnigena_S16_bc16__testmultiplegenomes.RAST.CDS.35

218. diacylglycerol kinase (n-C14:1) (rxn08296_c0), EC 2.7.1.107
   ATP + 1,2-Diacyl-sn-glycerol ditetradec-7-enoyl => ADP + 1,2-ditetradec-7-enoyl-sn-glycerol 3-phosphate  (cytosol_0)
   Genes: Lelliottia_amnigena_S16_bc16__testmultiplegenomes.RAST.CDS.2107

219. CDP-diacylglycerol synthetase (n-C14:1) (rxn08308_c0), EC 2.7.7.41
   CTP + 1,2-ditetradec-7-enoyl-sn-glycerol 3-phosphate => PPi + H+ + CDP-1,2-ditetradec-7-enoylglycerol  (cytosol_0)
   Genes: Lelliottia_amnigena_S16_bc16__testmultiplegenomes.RAST.CDS.1593 or Lelliottia_amnigena_S16_bc16__testmultiplegenomes.RAST.CDS.1592

220. CDP-Diacylglycerol pyrophostatase (n-C14:1) (rxn08201_c0), EC 3.6.1.26
   H2O + CDP-1,2-ditetradec-7-enoylglycerol => CMP + H+ + 1,2-ditetradec-7-enoyl-sn-glycerol 3-phosphate  (cytosol_0)
   Genes: Lelliottia_amnigena_S16_bc16__testmultiplegenomes.RAST.CDS.2512

221. anteisoheptadecanoyl-Diacylglycerol kinase (rxn10254_c0), EC 2.7.1.107
   ATP + 1,2-Dianteisoheptadecanoyl-sn-glycerol <=> ADP + 1,2-dianteisoheptadecanoyl-sn-glycerol 3-phosphate  (cytosol_0)
   Genes: Lelliottia_amnigena_S16_bc16__testmultiplegenomes.RAST.CDS.2107

222. anteisoheptadecanoyl-phosphatidate cytidylyltransferase (rxn10221_c0), EC 2.7.7.41
   CTP + 1,2-dianteisoheptadecanoyl-sn-glycerol 3-phosphate => PPi + H+ + CDP-1,2-dianteisoheptadecanoylglycerol  (cytosol_0)
   Genes: Lelliottia_amnigena_S16_bc16__testmultiplegenomes.RAST.CDS.1593 or Lelliottia_amnigena_S16_bc16__testmultiplegenomes.RAST.CDS.1592

223. 5-methyl-3-hydroxy-hexanoyl-ACP hydro-lyase (rxn05386_c0), EC 4.2.1.0
   5-methyl-3-hydroxy-hexanoyl-ACP <=> H2O + 5-methyl-trans-hex-2-enoyl-ACP  (cytosol_0)
   Genes: (Lelliottia_amnigena_S16_bc16__testmultiplegenomes.RAST.CDS.1586 or Lelliottia_amnigena_S16_bc16__testmultiplegenomes.RAST.CDS.1587) or Lelliottia_amnigena_S16_bc16__testmultiplegenomes.RAST.CDS.825

224. 5-methyl-trans-hex-2-enoyl-ACP:NAD+ oxidoreductase (A-specific) (rxn05439_c0), EC 1.3.1.0
   NADH + H+ + 5-methyl-trans-hex-2-enoyl-ACP => NAD + 5-methyl-hexanoyl-ACP  (cytosol_0)
   Genes: Lelliottia_amnigena_S16_bc16__testmultiplegenomes.RAST.CDS.4715

225. FMNH2-dependent monooxygenase (sulfoacetate) (rxn08471_c0)
   O2 + FMNH2 + Sulfoacetate => H2O + Glyoxalate + FMN + H+ + Sulfite  (cytosol_0)
   Genes: Lelliottia_amnigena_S16_bc16__testmultiplegenomes.RAST.CDS.840

226. RXN-13329 (rxn23589_c0)
   NH3 + Glyoxalate => H2O + Iminoglycine  (cytosol_0)
   Genes: unknown gene

227. 7-methyl-3-hydroxy-octanoyl-ACP hydro-lyase (rxn05390_c0), EC 4.2.1.0
   7-methyl-3-hydroxy-octanoyl-ACP <=> H2O + 7-methyl-trans-oct-2-enoyl-ACP  (cytosol_0)
   Genes: (Lelliottia_amnigena_S16_bc16__testmultiplegenomes.RAST.CDS.1587 or Lelliottia_amnigena_S16_bc16__testmultiplegenomes.RAST.CDS.1586) or Lelliottia_amnigena_S16_bc16__testmultiplegenomes.RAST.CDS.825

228. 7-methyl-trans-oct-2-enoyl-ACP:NAD+ oxidoreductase (A-specific) (rxn05440_c0), EC 1.3.1.0
   NADH + H+ + 7-methyl-trans-oct-2-enoyl-ACP => NAD + 7-methyl-octanoyl-ACP  (cytosol_0)
   Genes: Lelliottia_amnigena_S16_bc16__testmultiplegenomes.RAST.CDS.4715

229. Spermidine acetyltransferase (N8) (rxn09265_c0), EC 2.3.1.57
   Acetyl-CoA + Spermidine => CoA + H+ + N8-Acetylspermidine  (cytosol_0)
   Genes: Lelliottia_amnigena_S16_bc16__testmultiplegenomes.RAST.CDS.162

230. arsenate reductase (rxn08171_c0)
   2 GSH + H+ + Arsenate <=> H2O + Oxidized glutathione + Arsenite  (cytosol_0)
   Genes: Lelliottia_amnigena_S16_bc16__testmultiplegenomes.RAST.CDS.705

231. ATP L selenomethione S adenosyltransferase (rxn03264_c0), EC 2.5.1.6
   H2O + ATP + Selenomethionine => Phosphate + PPi + H+ + Se-Adenosylselenomethionine  (cytosol_0)
   Genes: Lelliottia_amnigena_S16_bc16__testmultiplegenomes.RAST.CDS.3298

232. (S)-Malate:oxygen oxidoreductase (rxn00264_c0), EC 1.1.3.3
   O2 + L-Malate => H2O2 + Oxaloacetate  (cytosol_0)
   Genes: Lelliottia_amnigena_S16_bc16__testmultiplegenomes.RAST.CDS.3982

233. NAD kinase (dTTP) (rxn10060_c0), EC 2.7.1.23
   NAD + TTP => NADP + H+ + dTDP  (cytosol_0)
   Genes: Lelliottia_amnigena_S16_bc16__testmultiplegenomes.RAST.CDS.3639

234. palmitoyl-lipoteichoic acid synthesis (n=24), linked, N-acetylglucosamine substituted (rxn10307_c0), EC 2.7.8.-
   24 UDP-N-acetylglucosamine + Palmitoyllipoteichoic acid (n=24), linked, unsubstituted <=> 24 UDP + Palmitoyllipoteichoic acid (n=24), linked, N-acetyl-D-glucosamine  (cytosol_0)
   Genes: Lelliottia_amnigena_S16_bc16__testmultiplegenomes.RAST.CDS.2570 or Lelliottia_amnigena_S16_bc16__testmultiplegenomes.RAST.CDS.2569

235. methionyl aminopeptidase (rxn12638_c0)
   H2O + gly-pro-L => Glycine + L-Proline  (cytosol_0)
   Genes: (Lelliottia_amnigena_S16_bc16__testmultiplegenomes.RAST.CDS.1600 or Lelliottia_amnigena_S16_bc16__testmultiplegenomes.RAST.CDS.794) or Lelliottia_amnigena_S16_bc16__testmultiplegenomes.RAST.CDS.970 or Lelliottia_amnigena_S16_bc16__testmultiplegenomes.RAST.CDS.843 or (Lelliottia_amnigena_S16_bc16__testmultiplegenomes.RAST.CDS.2967 or Lelliottia_amnigena_S16_bc16__testmultiplegenomes.RAST.CDS.3766) or Lelliottia_amnigena_S16_bc16__testmultiplegenomes.RAST.CDS.970 or Lelliottia_amnigena_S16_bc16__testmultiplegenomes.RAST.CDS.3727

236. proline oxidase (rxn13741_c0), EC 1.5.1.2
   L-Proline + Ubiquinone-8 => H+ + 1-Pyrroline-5-carboxylate + Ubiquinol-8  (cytosol_0)
   Genes: Lelliottia_amnigena_S16_bc16__testmultiplegenomes.RAST.CDS.750

237. FACOAL150(anteiso) (rxn05248_c0), EC 6.2.1.3
   ATP + CoA + fa4 => PPi + AMP + fa4coa  (cytosol_0)
   Genes: Lelliottia_amnigena_S16_bc16__testmultiplegenomes.RAST.CDS.351 or Lelliottia_amnigena_S16_bc16__testmultiplegenomes.RAST.CDS.4511 or Lelliottia_amnigena_S16_bc16__testmultiplegenomes.RAST.CDS.350

238. UDP-N-acetyl-D-mannosaminuronic acid transferase (rxn08045_c0)
   Undecaprenyl diphospho N-acetyl-glucosamine + UDP-N-acetyl-D-mannosaminouronate <=> UDP + Undecaprenyl-diphospho-N-acetylglucosamine-N-acetylmannosaminuronate  (cytosol_0)
   Genes: Lelliottia_amnigena_S16_bc16__testmultiplegenomes.RAST.CDS.2580

239. 3-hydroxyacyl-[acyl-carrier-protein] dehydratase (n-C4:0) (rxn07981_c0), EC 4.2.1.58
   (R)-3-Hydroxyacyl-[acyl-carrier protein] <=> H2O + But-2-enoyl-[acyl-carrier protein]  (cytosol_0)
   Genes: Lelliottia_amnigena_S16_bc16__testmultiplegenomes.RAST.CDS.825

240. isopentadecanoyl-Diacylglycerol kinase (rxn10256_c0), EC 2.7.1.107
   ATP + 1,2-Diisopentadecanoyl-sn-glycerol <=> ADP + 1,2-diisopentadecanoyl-sn-glycerol 3-phosphate  (cytosol_0)
   Genes: Lelliottia_amnigena_S16_bc16__testmultiplegenomes.RAST.CDS.2107

241. isopentadecanoyl-phosphatidate cytidylyltransferase (rxn10223_c0), EC 2.7.7.41
   CTP + 1,2-diisopentadecanoyl-sn-glycerol 3-phosphate => PPi + H+ + CDP-1,2-diisopentadecanoylglycerol  (cytosol_0)
   Genes: Lelliottia_amnigena_S16_bc16__testmultiplegenomes.RAST.CDS.1592 or Lelliottia_amnigena_S16_bc16__testmultiplegenomes.RAST.CDS.1593

242. anteisopentadecanoyl-lipoteichoic acid synthesis (n=24), linked, N-acetylglucosamine substituted (rxn10314_c0), EC 2.7.8.-
   24 UDP-N-acetylglucosamine + Anteisopentadecanoyllipoteichoic acid (n=24), linked, unsubstituted <=> 24 UDP + Anteisopentadecanoyllipoteichoic acid (n=24), linked, N-acetyl-D-glucosamine  (cytosol_0)
   Genes: Lelliottia_amnigena_S16_bc16__testmultiplegenomes.RAST.CDS.2570 or Lelliottia_amnigena_S16_bc16__testmultiplegenomes.RAST.CDS.2569

243. diacylglycerol kinase (n-C16:0) (rxn08297_c0), EC 2.7.1.107
   ATP + 1,2-Diacyl-sn-glycerol dihexadecanoyl => ADP + 1,2-dihexadecanoyl-sn-glycerol 3-phosphate  (cytosol_0)
   Genes: Lelliottia_amnigena_S16_bc16__testmultiplegenomes.RAST.CDS.2107

244. CDP-diacylglycerol synthetase (n-C16:0) (rxn08309_c0), EC 2.7.7.41
   CTP + 1,2-dihexadecanoyl-sn-glycerol 3-phosphate => PPi + H+ + CDP-1,2-dihexadecanoylglycerol  (cytosol_0)
   Genes: Lelliottia_amnigena_S16_bc16__testmultiplegenomes.RAST.CDS.1593 or Lelliottia_amnigena_S16_bc16__testmultiplegenomes.RAST.CDS.1592

245. CDP-Diacylglycerol pyrophostatase (n-C16:0) (rxn08202_c0), EC 3.6.1.26
   H2O + CDP-1,2-dihexadecanoylglycerol => CMP + H+ + 1,2-dihexadecanoyl-sn-glycerol 3-phosphate  (cytosol_0)
   Genes: Lelliottia_amnigena_S16_bc16__testmultiplegenomes.RAST.CDS.2512

246. 14-methyl-trans-pentadec-2-enoyl-ACP:NAD+ oxidoreductase (A-specific) (rxn05450_c0), EC 1.3.1.0
   NADH + H+ + 14-methyl-trans-pentadec-2-enoyl-ACP => NAD + 14-methyl-pentadecanoyl-ACP  (cytosol_0)
   Genes: Lelliottia_amnigena_S16_bc16__testmultiplegenomes.RAST.CDS.4715

247. Undecaprenyl-diphospho-N-acetylmuramoyl-(N-acetylglucosamine)- (rxn03406_c0), EC 6.3.1.2
   ATP + NH3 + Undecaprenyl-diphospho-N-acetylmuramoyl-(N-acetylglucosamine)-L-alanyl-D-glutamyl-L-lysyl-D-alanyl-D-alanine => ADP + Phosphate + H+ + Undecaprenyl-diphospho-N-acetylmuramoyl-(N-acetylglucosamine)-L-alanyl-D-glutaminyl-L-lysyl-D-alanyl-D-alanine  (cytosol_0)
   Genes: Lelliottia_amnigena_S16_bc16__testmultiplegenomes.RAST.CDS.2453

248. 10-methyl-trans-undec-2-enoyl-ACP:NAD+ oxidoreductase (A-specific) (rxn05448_c0), EC 1.3.1.0
   NADH + H+ + 10-methyl-trans-undec-2-enoyl-ACP => NAD + 10-methyl-undecanoyl-ACP  (cytosol_0)
   Genes: Lelliottia_amnigena_S16_bc16__testmultiplegenomes.RAST.CDS.4715

249. 6-methyl-trans-hept-2-enoyl-ACP:NAD+ oxidoreductase (A-specific) (rxn05446_c0), EC 1.3.1.0
   NADH + H+ + 6-methyl-trans-hept-2-enoyl-ACP => NAD + 6-methyl-heptanoyl-ACP  (cytosol_0)
   Genes: Lelliottia_amnigena_S16_bc16__testmultiplegenomes.RAST.CDS.4715

250. 11-methyl-3-hydroxy-dodecanoyl-ACP hydro-lyase (rxn05398_c0), EC 4.2.1.0
   11-methyl-3-hydroxy-dodecanoyl-ACP <=> H2O + 11-methyl-trans-dodec-2-enoyl-ACP  (cytosol_0)
   Genes: Lelliottia_amnigena_S16_bc16__testmultiplegenomes.RAST.CDS.825 or (Lelliottia_amnigena_S16_bc16__testmultiplegenomes.RAST.CDS.1586 or Lelliottia_amnigena_S16_bc16__testmultiplegenomes.RAST.CDS.1587)

251. 11-methyl-trans-dodec-2-enoyl-ACP:NAD+ oxidoreductase (A-specific) (rxn05442_c0), EC 1.3.1.0
   NADH + H+ + 11-methyl-trans-dodec-2-enoyl-ACP => NAD + 11-methyl-dodecanoyl-ACP  (cytosol_0)
   Genes: Lelliottia_amnigena_S16_bc16__testmultiplegenomes.RAST.CDS.4715

252. 6-methyl-3-hydroxy-octanoyl-ACP hydro-lyase (rxn05365_c0), EC 4.2.1.0
   6-methyl-3-hydroxy-octanoyl-ACP <=> H2O + 6-methyl-trans-oct-2-enoyl-ACP  (cytosol_0)
   Genes: Lelliottia_amnigena_S16_bc16__testmultiplegenomes.RAST.CDS.825

253. 6-methyl-trans-oct-2-enoyl-ACP:NAD+ oxidoreductase (A-specific) (rxn05434_c0), EC 1.3.1.0
   NADH + H+ + 6-methyl-trans-oct-2-enoyl-ACP => NAD + 6-methyl-octanoyl-ACP  (cytosol_0)
   Genes: Lelliottia_amnigena_S16_bc16__testmultiplegenomes.RAST.CDS.4715

254. RNA transcription (rxn13784_c0)
   => RNA transcription  (cytosol_0)
   Genes: (Lelliottia_amnigena_S16_bc16__testmultiplegenomes.RAST.CDS.2160 or Lelliottia_amnigena_S16_bc16__testmultiplegenomes.RAST.CDS.2161) and Lelliottia_amnigena_S16_bc16__testmultiplegenomes.RAST.CDS.2877 and Lelliottia_amnigena_S16_bc16__testmultiplegenomes.RAST.CDS.3689 and Lelliottia_amnigena_S16_bc16__testmultiplegenomes.RAST.CDS.2397 and (Lelliottia_amnigena_S16_bc16__testmultiplegenomes.RAST.CDS.3873 or Lelliottia_amnigena_S16_bc16__testmultiplegenomes.RAST.CDS.3874 or Lelliottia_amnigena_S16_bc16__testmultiplegenomes.RAST.CDS.3872) and Lelliottia_amnigena_S16_bc16__testmultiplegenomes.RAST.CDS.3126 and (Lelliottia_amnigena_S16_bc16__testmultiplegenomes.RAST.CDS.2161 or Lelliottia_amnigena_S16_bc16__testmultiplegenomes.RAST.CDS.2160) and Lelliottia_amnigena_S16_bc16__testmultiplegenomes.RAST.CDS.3015

255. 3-hydroxyacyl-[acyl-carrier-protein] dehydratase (n-C12:1) (rxn07976_c0), EC 4.2.1.61
   (R)-3-hydroxy-cis-dodec-5-enoyl-[acyl-carrier protein] <=> H2O + trans-3-cis-5-dodecenoyl-[acyl-carrier protein]  (cytosol_0)
   Genes: Lelliottia_amnigena_S16_bc16__testmultiplegenomes.RAST.CDS.825 or (Lelliottia_amnigena_S16_bc16__testmultiplegenomes.RAST.CDS.1586 or Lelliottia_amnigena_S16_bc16__testmultiplegenomes.RAST.CDS.1587)

256. murein D,D-carboxypeptidase (murein5p4p) (periplasm) (rxn08893_c0), EC 3.4.16.4
   H2O + two linked disacharide pentapeptide and tetrapeptide murein units (uncrosslinked, middle of chain) <=> D-Alanine + two linked disacharide tetrapeptide murein units (uncrosslinked, middle of chain)  (cytosol_0)
   Genes: Lelliottia_amnigena_S16_bc16__testmultiplegenomes.RAST.CDS.1162 or Lelliottia_amnigena_S16_bc16__testmultiplegenomes.RAST.CDS.3003 or Lelliottia_amnigena_S16_bc16__testmultiplegenomes.RAST.CDS.3004 or Lelliottia_amnigena_S16_bc16__testmultiplegenomes.RAST.CDS.4193 or Lelliottia_amnigena_S16_bc16__testmultiplegenomes.RAST.CDS.4194 or Lelliottia_amnigena_S16_bc16__testmultiplegenomes.RAST.CDS.960

257. UDP-N-acetylmuramoyl-L-alanyl-D-gamma-glutamyl-meso-2,6-diaminopimelate-D-alanine L,D-carboxypeptidase (rxn09359_c0)
   H2O + UDP-N-acetylmuramoyl-L-alanyl-D-gamma-glutamyl-meso-2,6-diaminopimelate-D-alanine <=> D-Alanine + UDP-N-acetylmuramoyl-L-alanyl-D-gamma-glutamyl-meso-2-6-diaminopimelate  (cytosol_0)
   Genes: Lelliottia_amnigena_S16_bc16__testmultiplegenomes.RAST.CDS.4525

258. murein D,D-carboxypeptidase (murein5px4p) (periplasm) (rxn08890_c0), EC 3.4.16.4
   H2O + two disacharide linked murein units, pentapeptide crosslinked tetrapeptide (A2pm->D-ala) (middle of chain) <=> D-Alanine + two disacharide linked murein units, tetrapeptide corsslinked tetrapeptide (A2pm->D-ala) (middle of chain)  (cytosol_0)
   Genes: Lelliottia_amnigena_S16_bc16__testmultiplegenomes.RAST.CDS.3003 or Lelliottia_amnigena_S16_bc16__testmultiplegenomes.RAST.CDS.1162 or Lelliottia_amnigena_S16_bc16__testmultiplegenomes.RAST.CDS.4194 or Lelliottia_amnigena_S16_bc16__testmultiplegenomes.RAST.CDS.3004 or Lelliottia_amnigena_S16_bc16__testmultiplegenomes.RAST.CDS.4193 or Lelliottia_amnigena_S16_bc16__testmultiplegenomes.RAST.CDS.960

259. 3-hydroxyacyl-[acyl-carrier-protein] dehydratase (n-C18:1) (rxn07980_c0), EC 4.2.1.61
   (R)-3-hydroxy-cis-vacc-11-enoyl-[acyl-carrier protein] <=> H2O + trans-3-cis-11-vacceoyl-[acyl-carrier protein]  (cytosol_0)
   Genes: Lelliottia_amnigena_S16_bc16__testmultiplegenomes.RAST.CDS.825

260. GDP-mannose mannosyl hydrolase (rxn08599_c0)
   H2O + GDP-mannose <=> GDP + D-Mannose  (cytosol_0)
   Genes: Lelliottia_amnigena_S16_bc16__testmultiplegenomes.RAST.CDS.4152

261. 14-methyl-3-hydroxy-hexa-decanoyl-ACP hydro-lyase (rxn05381_c0), EC 4.2.1.0
   14-methyl-3-hydroxy-hexa-decanoyl-ACP <=> H2O + 14-methyl-trans-hexa-dec-2-enoyl-ACP  (cytosol_0)
   Genes: (Lelliottia_amnigena_S16_bc16__testmultiplegenomes.RAST.CDS.1586 or Lelliottia_amnigena_S16_bc16__testmultiplegenomes.RAST.CDS.1587) or Lelliottia_amnigena_S16_bc16__testmultiplegenomes.RAST.CDS.825

262. 14-methyl-trans-hexa-dec-2-enoyl-ACP:NAD+ oxidoreductase (A-specific) (rxn05438_c0), EC 1.3.1.0
   NADH + H+ + 14-methyl-trans-hexa-dec-2-enoyl-ACP => NAD + 14-methyl-hexa-decanoyl-ACP  (cytosol_0)
   Genes: Lelliottia_amnigena_S16_bc16__testmultiplegenomes.RAST.CDS.4715

263. Acetyl-CoA:maltose O-acetyltransferase (rxn01133_c0), EC 2.3.1.79
   Acetyl-CoA + Maltose => CoA + Acetyl-maltose  (cytosol_0)
   Genes: Lelliottia_amnigena_S16_bc16__testmultiplegenomes.RAST.CDS.1387

264. aminopeptidase (rxn12643_c0), EC 3.4.13.18
   H2O + Ala-Leu => L-Alanine + L-Leucine  (cytosol_0)
   Genes: (Lelliottia_amnigena_S16_bc16__testmultiplegenomes.RAST.CDS.1600 or Lelliottia_amnigena_S16_bc16__testmultiplegenomes.RAST.CDS.794) or Lelliottia_amnigena_S16_bc16__testmultiplegenomes.RAST.CDS.970 or Lelliottia_amnigena_S16_bc16__testmultiplegenomes.RAST.CDS.843 or (Lelliottia_amnigena_S16_bc16__testmultiplegenomes.RAST.CDS.3766 or Lelliottia_amnigena_S16_bc16__testmultiplegenomes.RAST.CDS.2967) or Lelliottia_amnigena_S16_bc16__testmultiplegenomes.RAST.CDS.970 or Lelliottia_amnigena_S16_bc16__testmultiplegenomes.RAST.CDS.3727

265. 15-methyl-3-hydroxy-hexa-decanoyl-ACP hydro-lyase (rxn05406_c0), EC 4.2.1.0
   15-methyl-3-hydroxy-hexa-decanoyl-ACP <=> H2O + 15-methyl-trans-hexa-dec-2-enoyl-ACP  (cytosol_0)
   Genes: Lelliottia_amnigena_S16_bc16__testmultiplegenomes.RAST.CDS.825 or (Lelliottia_amnigena_S16_bc16__testmultiplegenomes.RAST.CDS.1587 or Lelliottia_amnigena_S16_bc16__testmultiplegenomes.RAST.CDS.1586)

266. 15-methyl-trans-hexa-dec-2-enoyl-ACP:NAD+ oxidoreductase (A-specific) (rxn05444_c0), EC 1.3.1.0
   NADH + H+ + 15-methyl-trans-hexa-dec-2-enoyl-ACP => NAD + 15-methyl-hexa-decanoyl-ACP  (cytosol_0)
   Genes: Lelliottia_amnigena_S16_bc16__testmultiplegenomes.RAST.CDS.4715

267. GTP GTP guanylyltransferase (rxn07846_c0), EC 2.7.7.65
   2 GTP => 2 PPi + 2 H+ + cdiGMP  (cytosol_0)
   Genes: Lelliottia_amnigena_S16_bc16__testmultiplegenomes.RAST.CDS.603

268. cyclic bis(3->5')diguanylate 3-guanylylhydrolase (rxn14146_c0), EC 3.1.4.52
   H2O + cdiGMP <=> H+ + 5'-Phosphoguanylyl(3'->5')guanosine  (cytosol_0)
   Genes: Lelliottia_amnigena_S16_bc16__testmultiplegenomes.RAST.CDS.2663 or Lelliottia_amnigena_S16_bc16__testmultiplegenomes.RAST.CDS.4501 or Lelliottia_amnigena_S16_bc16__testmultiplegenomes.RAST.CDS.2653 or Lelliottia_amnigena_S16_bc16__testmultiplegenomes.RAST.CDS.3825 or Lelliottia_amnigena_S16_bc16__testmultiplegenomes.RAST.CDS.4711 or Lelliottia_amnigena_S16_bc16__testmultiplegenomes.RAST.CDS.2087

269. FACOAL170(anteiso) (rxn05251_c0), EC 6.2.1.3
   ATP + CoA + fa12 => PPi + AMP + fa12coa  (cytosol_0)
   Genes: Lelliottia_amnigena_S16_bc16__testmultiplegenomes.RAST.CDS.4511 or Lelliottia_amnigena_S16_bc16__testmultiplegenomes.RAST.CDS.351 or Lelliottia_amnigena_S16_bc16__testmultiplegenomes.RAST.CDS.350

270. Protein biosynthesis (rxn13782_c0)
   => Protein biosynthesis  (cytosol_0)
   Genes: (Lelliottia_amnigena_S16_bc16__testmultiplegenomes.RAST.CDS.519 and Lelliottia_amnigena_S16_bc16__testmultiplegenomes.RAST.CDS.522 and Lelliottia_amnigena_S16_bc16__testmultiplegenomes.RAST.CDS.2396 and Lelliottia_amnigena_S16_bc16__testmultiplegenomes.RAST.CDS.521 and Lelliottia_amnigena_S16_bc16__testmultiplegenomes.RAST.CDS.2852 and Lelliottia_amnigena_S16_bc16__testmultiplegenomes.RAST.CDS.2273 and Lelliottia_amnigena_S16_bc16__testmultiplegenomes.RAST.CDS.2858 and Lelliottia_amnigena_S16_bc16__testmultiplegenomes.RAST.CDS.1972 and Lelliottia_amnigena_S16_bc16__testmultiplegenomes.RAST.CDS.2878 and Lelliottia_amnigena_S16_bc16__testmultiplegenomes.RAST.CDS.2947 and Lelliottia_amnigena_S16_bc16__testmultiplegenomes.RAST.CDS.1737 and Lelliottia_amnigena_S16_bc16__testmultiplegenomes.RAST.CDS.2859 and Lelliottia_amnigena_S16_bc16__testmultiplegenomes.RAST.CDS.2864 and Lelliottia_amnigena_S16_bc16__testmultiplegenomes.RAST.CDS.2865 and Lelliottia_amnigena_S16_bc16__testmultiplegenomes.RAST.CDS.3019 and Lelliottia_amnigena_S16_bc16__testmultiplegenomes.RAST.CDS.2851 and Lelliottia_amnigena_S16_bc16__testmultiplegenomes.RAST.CDS.2856 and Lelliottia_amnigena_S16_bc16__testmultiplegenomes.RAST.CDS.674 and Lelliottia_amnigena_S16_bc16__testmultiplegenomes.RAST.CDS.4058 and Lelliottia_amnigena_S16_bc16__testmultiplegenomes.RAST.CDS.890 and Lelliottia_amnigena_S16_bc16__testmultiplegenomes.RAST.CDS.2867 and (Lelliottia_amnigena_S16_bc16__testmultiplegenomes.RAST.CDS.1734 or Lelliottia_amnigena_S16_bc16__testmultiplegenomes.RAST.CDS.1735) and Lelliottia_amnigena_S16_bc16__testmultiplegenomes.RAST.CDS.1970 and Lelliottia_amnigena_S16_bc16__testmultiplegenomes.RAST.CDS.2862 and Lelliottia_amnigena_S16_bc16__testmultiplegenomes.RAST.CDS.2876 and Lelliottia_amnigena_S16_bc16__testmultiplegenomes.RAST.CDS.2861 and Lelliottia_amnigena_S16_bc16__testmultiplegenomes.RAST.CDS.2272 and Lelliottia_amnigena_S16_bc16__testmultiplegenomes.RAST.CDS.2884 and Lelliottia_amnigena_S16_bc16__testmultiplegenomes.RAST.CDS.4444 and (Lelliottia_amnigena_S16_bc16__testmultiplegenomes.RAST.CDS.3821 or Lelliottia_amnigena_S16_bc16__testmultiplegenomes.RAST.CDS.3822) and (Lelliottia_amnigena_S16_bc16__testmultiplegenomes.RAST.CDS.2873 or Lelliottia_amnigena_S16_bc16__testmultiplegenomes.RAST.CDS.1391) and (Lelliottia_amnigena_S16_bc16__testmultiplegenomes.RAST.CDS.2529 or Lelliottia_amnigena_S16_bc16__testmultiplegenomes.RAST.CDS.1392) and Lelliottia_amnigena_S16_bc16__testmultiplegenomes.RAST.CDS.3644 and Lelliottia_amnigena_S16_bc16__testmultiplegenomes.RAST.CDS.2844 and Lelliottia_amnigena_S16_bc16__testmultiplegenomes.RAST.CDS.3128 and Lelliottia_amnigena_S16_bc16__testmultiplegenomes.RAST.CDS.2869 and Lelliottia_amnigena_S16_bc16__testmultiplegenomes.RAST.CDS.2996 and Lelliottia_amnigena_S16_bc16__testmultiplegenomes.RAST.CDS.2163 and Lelliottia_amnigena_S16_bc16__testmultiplegenomes.RAST.CDS.4436 and Lelliottia_amnigena_S16_bc16__testmultiplegenomes.RAST.CDS.846 and (Lelliottia_amnigena_S16_bc16__testmultiplegenomes.RAST.CDS.1834 or Lelliottia_amnigena_S16_bc16__testmultiplegenomes.RAST.CDS.2802) and Lelliottia_amnigena_S16_bc16__testmultiplegenomes.RAST.CDS.2868 and Lelliottia_amnigena_S16_bc16__testmultiplegenomes.RAST.CDS.2854 and (Lelliottia_amnigena_S16_bc16__testmultiplegenomes.RAST.CDS.397 or Lelliottia_amnigena_S16_bc16__testmultiplegenomes.RAST.CDS.398) and Lelliottia_amnigena_S16_bc16__testmultiplegenomes.RAST.CDS.2853 and Lelliottia_amnigena_S16_bc16__testmultiplegenomes.RAST.CDS.520 and Lelliottia_amnigena_S16_bc16__testmultiplegenomes.RAST.CDS.2855 and (Lelliottia_amnigena_S16_bc16__testmultiplegenomes.RAST.CDS.1969 or Lelliottia_amnigena_S16_bc16__testmultiplegenomes.RAST.CDS.1968) and Lelliottia_amnigena_S16_bc16__testmultiplegenomes.RAST.CDS.2997 and Lelliottia_amnigena_S16_bc16__testmultiplegenomes.RAST.CDS.1152 and Lelliottia_amnigena_S16_bc16__testmultiplegenomes.RAST.CDS.2164 and Lelliottia_amnigena_S16_bc16__testmultiplegenomes.RAST.CDS.2871 and Lelliottia_amnigena_S16_bc16__testmultiplegenomes.RAST.CDS.2866 and Lelliottia_amnigena_S16_bc16__testmultiplegenomes.RAST.CDS.1346 and Lelliottia_amnigena_S16_bc16__testmultiplegenomes.RAST.CDS.2948 and Lelliottia_amnigena_S16_bc16__testmultiplegenomes.RAST.CDS.2875 and Lelliottia_amnigena_S16_bc16__testmultiplegenomes.RAST.CDS.2965 and Lelliottia_amnigena_S16_bc16__testmultiplegenomes.RAST.CDS.2874 and Lelliottia_amnigena_S16_bc16__testmultiplegenomes.RAST.CDS.2206 and Lelliottia_amnigena_S16_bc16__testmultiplegenomes.RAST.CDS.2205 and Lelliottia_amnigena_S16_bc16__testmultiplegenomes.RAST.CDS.2860 and Lelliottia_amnigena_S16_bc16__testmultiplegenomes.RAST.CDS.2857 and Lelliottia_amnigena_S16_bc16__testmultiplegenomes.RAST.CDS.1599 and Lelliottia_amnigena_S16_bc16__testmultiplegenomes.RAST.CDS.524 and Lelliottia_amnigena_S16_bc16__testmultiplegenomes.RAST.CDS.2870 and Lelliottia_amnigena_S16_bc16__testmultiplegenomes.RAST.CDS.3647 and Lelliottia_amnigena_S16_bc16__testmultiplegenomes.RAST.CDS.3739 and (Lelliottia_amnigena_S16_bc16__testmultiplegenomes.RAST.CDS.3495 or Lelliottia_amnigena_S16_bc16__testmultiplegenomes.RAST.CDS.3496) and Lelliottia_amnigena_S16_bc16__testmultiplegenomes.RAST.CDS.2863 and Lelliottia_amnigena_S16_bc16__testmultiplegenomes.RAST.CDS.2843 and Lelliottia_amnigena_S16_bc16__testmultiplegenomes.RAST.CDS.3336) or (Lelliottia_amnigena_S16_bc16__testmultiplegenomes.RAST.CDS.1577 or Lelliottia_amnigena_S16_bc16__testmultiplegenomes.RAST.CDS.1578) or Lelliottia_amnigena_S16_bc16__testmultiplegenomes.RAST.CDS.3988 or Lelliottia_amnigena_S16_bc16__testmultiplegenomes.RAST.CDS.2165 or Lelliottia_amnigena_S16_bc16__testmultiplegenomes.RAST.CDS.2162

271. fatty-acid-CoA thioesterase (tetradecenoate) (rxn08442_c0)
   H2O + Tetradecenoyl-CoA => CoA + 2 H+ + tetradecenoate  (cytosol_0)
   Genes: Lelliottia_amnigena_S16_bc16__testmultiplegenomes.RAST.CDS.1413

272. 3-hydroxyacyl-[acyl-carrier-protein] dehydratase (n-C16:1) (rxn07978_c0), EC 4.2.1.61
   (R)-3-hydroxy-cis-palm-9-eoyl-[acyl-carrier protein] <=> H2O + trans-3-cis-9-palmitoleoyl-[acyl-carrier protein]  (cytosol_0)
   Genes: Lelliottia_amnigena_S16_bc16__testmultiplegenomes.RAST.CDS.825

273. polyphosphate kinase (rxn09176_c0), EC 2.7.4.1
   ATP + Phosphate <=> ADP + PPi  (cytosol_0)
   Genes: Lelliottia_amnigena_S16_bc16__testmultiplegenomes.RAST.CDS.3759

274. dTDP-6-deoxy-L-mannose:NADP+ 4-oxidoreductase (rxn03269_c0), EC 1.1.1.133
   NADP + GDP-L-rhamnose <=> NADPH + H+ + GDP-4-oxo-L-rhamnose  (cytosol_0)
   Genes: Lelliottia_amnigena_S16_bc16__testmultiplegenomes.RAST.CDS.4165

275. N-Acetyl-D-glucosamine(anhydrous)N-Acetylmuramyl-tripeptide amidase (rxn08073_c0)
   H2O + N-Acetyl-D-glucosamine(anhydrous)N-Acetylmuramyl-tripeptide <=> L-alanine-D-glutamate-meso-2,6-diaminoheptanedioate + N-Acetyl-D-glucosamine(anhydrous)N-Acetylmuramic acid  (cytosol_0)
   Genes: (Lelliottia_amnigena_S16_bc16__testmultiplegenomes.RAST.CDS.1659 or Lelliottia_amnigena_S16_bc16__testmultiplegenomes.RAST.CDS.928) or (Lelliottia_amnigena_S16_bc16__testmultiplegenomes.RAST.CDS.928 or Lelliottia_amnigena_S16_bc16__testmultiplegenomes.RAST.CDS.3398 or Lelliottia_amnigena_S16_bc16__testmultiplegenomes.RAST.CDS.1993 or Lelliottia_amnigena_S16_bc16__testmultiplegenomes.RAST.CDS.3796)

276. anhydrous-N-Acetylmuramyl-tripeptide amidase (rxn08123_c0)
   H2O + 1,6-anhydrous-N-Acetylmuramyl-tripeptide <=> L-alanine-D-glutamate-meso-2,6-diaminoheptanedioate + 1,6-anhydrous-N-Acetylmuramate  (cytosol_0)
   Genes: (Lelliottia_amnigena_S16_bc16__testmultiplegenomes.RAST.CDS.928 or Lelliottia_amnigena_S16_bc16__testmultiplegenomes.RAST.CDS.1659) or (Lelliottia_amnigena_S16_bc16__testmultiplegenomes.RAST.CDS.1993 or Lelliottia_amnigena_S16_bc16__testmultiplegenomes.RAST.CDS.3796 or Lelliottia_amnigena_S16_bc16__testmultiplegenomes.RAST.CDS.928 or Lelliottia_amnigena_S16_bc16__testmultiplegenomes.RAST.CDS.3398)